EMBL GEMs Actinopolyspora halophila DSM 43834: Butanoate metabolism
Organism: Actinopolyspora halophila DSM 43834
3 reactions and 2 genes.
The model file names no subsystems; reactions are grouped by the subsystem or pathway that their identifiers have in BiGG, VMH, KEGG or MetaCyc, so a group may be only a fragment of its pathway.

1. Acetoin dehydrogenase, EC 1.1.1.303
   Nicotinamide adenine dinucleotide + R Acetoin => H+ + Nicotinamide adenine dinucleotide - reduced + Diacetyl  (cytosol)
   Genes: WP_017975340.1

2. Acetoin dehydrogenase
   Nicotinamide adenine dinucleotide phosphate + R Acetoin => H+ + Nicotinamide adenine dinucleotide phosphate - reduced + Diacetyl  (cytosol)
   Genes: WP_017975340.1

3. HCO3 equilibration reaction, EC 4.2.1.1
   CO2 + H2O <=> H+ + Bicarbonate  (cytosol)
   Genes: WP_017976028.1 (can also be spontaneous)

Genes: WP_017975340.1, WP_017976028.1